# PTCH1
Organism: Equus caballus

Ligands in cell-cell communication lists:
1. DHH: listed by ConnectomeDB2025; inferred from the human pair; PMID 10050855, 9811851
2. IHH: listed by ConnectomeDB2025; inferred from the human pair; PMID 10050855, 8662546, 9811851
3. SCUBE2: listed by ConnectomeDB2025; inferred from the human pair; PMID 19480626
4. SHH: listed by ConnectomeDB2025; inferred from the human pair; PMID 10050855, 9811851